Target: Ppp6r1
Organism: Mus musculus (translated from human by orthology)
Evidence: text mining, prediction, high-throughput screens or automatic expansion of pathway diagrams; not curated as such by hand
Identifier: Q7TSI3
Protein name: Serine/threonine-protein phosphatase 6 regulatory subunit 1

Text-mined or predicted regulation:
Transcription factors without a cited paper, each regulates transcription of Ppp6r1: Cebpa, Egr1, Ets1, Foxa1, Foxp1, Stat1, Vdr [PAZAR, DoRothEA confidence D]; E2f4, Spi1 [ARACNe-GTEx, PAZAR, DoRothEA confidence D]; Kmt2b [ARACNe-GTEx, ReMap, DoRothEA confidence C]; Srebf2, Stat5a, Tgif2, Zfx, Znf207 [ReMap, DoRothEA confidence D]; Tfap2c [HOCOMOCO, PAZAR, DoRothEA confidence C]; Thap1 [JASPAR, ReMap, DoRothEA confidence C]